superpathway of pyrimidine nucleobases salvage

Organism: Saccharomyces cerevisiae S288C
Source: YeastCyc 27.5
This pathway was predicted computationally in this organism.

Reactions in order:
[pyrimidine nucleobases salvage I]
1. 5-phospho-α-D-ribose 1-diphosphate + uracil => diphosphate + UMP (EC 2.4.2.9; URACIL-PRIBOSYLTRANS-RXN)
   enzyme: uracil phosphoribosyltransferase, encoded by FUR1 (YHR128W); cofactors: Mg2+; evidence: experimental, PMID 2189783
[UTP and CTP de novo biosynthesis]
2. ATP + UMP => ADP + UDP (EC 2.7.4.22, 2.7.4.14; RXN-12002)
   enzyme: bifunctional thymidylate/uridylate kinase, encoded by CDC8 (YJR057W)
   enzyme: UMP kinase, encoded by URA6 (YKL024C); evidence: experimental, PMID 1655742
3. UDP + ATP => UTP + ADP (EC 2.7.4.6; UDPKIN-RXN)
   enzyme: UDP kinase, encoded by YNK1 (YKL067W); Km UDP 280 µM; evidence: experimental, PMID 1659321
4. L-glutamine + H2O + UTP + ATP => 2 H+ + ADP + phosphate + CTP + L-glutamate (EC 6.3.4.2; CTPSYN-RXN)
   enzyme: CTP synthase, encoded by URA7 (YBL039C), URA8 (YJR103W)

Genes (6): FUR1, CDC8, URA6, YNK1, URA7, URA8

Identifier: PWY-7208
Pathway class: Pyrimidine Nucleotide Salvage
Sub-pathways: pyrimidine nucleobases salvage I; UTP and CTP de novo biosynthesis
Linked pathways: uracil -> transport
Evidence: computational
